Carbohydrate-active enzymes of one genome, by CAZy family (locus or protein name [GenBank protein]).
Glycoside Hydrolases (GH) in 30 proteins; GlycosylTransferases (GT) in 27 proteins; Carbohydrate Esterases (CE) in 2 proteins; Carbohydrate-Binding Modules (CBM) in 5 proteins

GH2 (1): R3J35_09945 [XHF68640.1]
GH3 (4): R3J35_04705 [XHF69720.1]; R3J35_09950 [XHF68641.1]; R3J35_08995 (BglX) [XHF68476.1]; R3J35_07340 (NagZ) [XHF68179.1]
GH5 (1): R3J35_11130 [XHF68842.1]
GH5+CBM2 (1): R3J35_10070 [XHF68664.1]
GH5+CBM63 (1): R3J35_10095 [XHF68669.1]
GH6+CBM2 (1): R3J35_02940 [XHF69416.1]
GH18 (1): R3J35_09935 [XHF68638.1]
GH20 (1): R3J35_09940 [XHF68639.1]
GH23 (2): R3J35_09685 [XHF68593.1]; R3J35_05795 [XHF69972.1]
GH24 (7): R3J35_03245 [XHF69470.1]; R3J35_08685 [XHF68416.1]; R3J35_04850 [XHF69741.1]; R3J35_06340 [XHF68008.1]; R3J35_02025 [XHF69252.1]; R3J35_08465 (fragment) [XHF68373.1]; R3J35_07155 [XHF68147.1]
GH25 (1): R3J35_07455 (fragment) [XHF69994.1]
GH28 (1): R3J35_07825 [XHF68263.1]
GH29 (2): R3J35_11155 [XHF70051.1]; R3J35_00380 [XHF68971.1]
GH35 (1): R3J35_09970 [XHF68645.1]
GH92 (1): R3J35_09965 [XHF68644.1]
GH103 (1): R3J35_06695 (MltB) [XHF68065.1]
GH125 (1): R3J35_09960 [XHF68643.1]
GH144 (1): R3J35_07725 [XHF68246.1]
GH186 (1): R3J35_11030 [XHF68823.1]
GT2 (7): R3J35_07080 [XHF68134.1]; R3J35_04530 [XHF69692.1]; R3J35_08200 [XHF68330.1]; R3J35_03535 [XHF69523.1]; R3J35_03530 [XHF69932.1]; R3J35_03480 (MdoH) [XHF69514.1]; R3J35_00710 [XHF69027.1]
GT4 (5): R3J35_09805 [XHF68614.1]; R3J35_07375 [XHF68186.1]; R3J35_00360 [XHF68968.1]; R3J35_09770 [XHF68608.1]; R3J35_05355 [XHF69833.1]
GT4+GT4 (2): R3J35_09760 [XHF68606.1]; R3J35_08220 [XHF68334.1]
GT9 (1): R3J35_06575 [XHF68046.1]
GT19 (1): R3J35_01690 (LpxB) [XHF69196.1]
GT26 (1): R3J35_07360 [XHF68183.1]
GT28 (1): R3J35_10145 (MurG) [XHF68678.1]
GT30 (1): R3J35_00375 (WaaA) [XHF69897.1]
GT51 (3): R3J35_09310 [XHF68526.1]; R3J35_03580 (MtgA) [XHF69531.1]; R3J35_06910 (PbpC) [XHF68103.1]
GT70 (1): R3J35_07365 [XHF68184.1]
GT119 (2): R3J35_05975 (RodA) [XHF67938.1]; R3J35_10150 (FtsW) [XHF68679.1]
GT121 (2): R3J35_04535 [XHF69693.1]; R3J35_00365 [XHF68969.1]
CE9 (1): R3J35_05375 (NagA) [XHF69836.1]
CE11 (1): R3J35_10115 (LpxC) [XHF68673.1]
CBM50 (2): R3J35_09900 [XHF68633.1]; R3J35_09610 [XHF68578.1]

Together, these records describe Xylella fastidiosa subsp. multiplex CFBP8173.